Organism: Durio zibethinus
Source: MapMan bin assignment (PLAZA 5.0)

Genes assigned to this bin (10):
Duzib068G0711, Duzib132G0662, Duzib133G0326, Duzib133G0631, Duzib138G0490, Duzib138G0996, Duzib138G1964, Duzib177G0892, Duzib205G1212, Duzib211G0375

MapMan bin: Cell cycle organisation > cell cycle control > cyclin-dependent regulation > cyclin activities > cyclin (CYCP)
Identifier: 13.1.1.1.7
Parent bin: Cell cycle organisation > cell cycle control > cyclin-dependent regulation > cyclin activities
